Organism: Minwuia thermotolerans. Proteins placed by automatic annotation (unreviewed entries).

Member: D-alanine--D-alanine ligase (EC 6.3.2.4). Genes: ddl (CVT23_08295, A0A2M9G222)
  2 D-alanine + ATP = D-alanyl-D-alanine + ADP + phosphate + H(+) [RHEA:11224]
Member: UDP-N-acetylmuramate dehydrogenase (EC 1.3.1.98). Genes: murB (CVT23_08290, A0A2M9G259)
  UDP-N-acetyl-alpha-D-muramate + NADP(+) = UDP-N-acetyl-3-O-(1-carboxyvinyl)-alpha-D-glucosamine + NADPH + H(+) [RHEA:12248]
Member: UDP-N-acetylmuramoyl-L-alanine--D-glutamate ligase (EC 6.3.2.9). Genes: murD (CVT23_08270, A0A2M9G255)
  UDP-N-acetyl-alpha-D-muramoyl-L-alanine + D-glutamate + ATP = UDP-N-acetyl-alpha-D-muramoyl-L-alanyl-D-glutamate + ADP + phosphate + H(+) [RHEA:16429]
Member: UDP-N-acetylglucosamine 1-carboxyvinyltransferase (EC 2.5.1.7). Genes: murA (CVT23_02010, A0A2M9G6W7)
  phosphoenolpyruvate + UDP-N-acetyl-alpha-D-glucosamine = UDP-N-acetyl-3-O-(1-carboxyvinyl)-alpha-D-glucosamine + phosphate [RHEA:18681]
Member: UDP-N-acetylmuramate--L-alanine ligase (EC 6.3.2.8). Genes: murC (CVT23_08285, A0A2M9G224)
  UDP-N-acetyl-alpha-D-muramate + L-alanine + ATP = UDP-N-acetyl-alpha-D-muramoyl-L-alanine + ADP + phosphate + H(+) [RHEA:23372]
Member: UDP-N-acetylmuramoyl-L-alanyl-D-glutamate--2,6-diaminopimelate ligase (EC 6.3.2.13). Genes: murE (CVT23_08255, A0A2M9G214)
  UDP-N-acetyl-alpha-D-muramoyl-L-alanyl-D-glutamate + meso-2,6-diaminopimelate + ATP = UDP-N-acetyl-alpha-D-muramoyl-L-alanyl-gamma-D-glutamyl-meso-2,6-diaminopimelate + ADP + phosphate + H(+) [RHEA:23676]
Member: peptidoglycan glycosyltransferase (EC 2.4.99.28). Genes: mtgA (CVT23_21145, A0A2M9FVI5), CVT23_06990 (A0A2M9G3Y5), CVT23_03565 (A0A2M9G5H4), mrdB (CVT23_02645, A0A2M9G612)
  [GlcNAc-(1->4)-Mur2Ac(oyl-L-Ala-gamma-D-Glu-L-Lys-D-Ala-D-Ala)](n)-di-trans,octa-cis-undecaprenyl diphosphate + beta-D-GlcNAc-(1->4)-Mur2Ac(oyl-L-Ala-gamma-D-Glu-L-Lys-D-Ala-D-Ala)-di-trans,octa-cis-undecaprenyl diphosphate = [GlcNAc-(1->4)-Mur2Ac(oyl-L-Ala-gamma-D-Glu-L-Lys-D-Ala-D-Ala)](n+1)-di-trans,octa-cis-undecaprenyl diphosphate + di-trans,octa-cis-undecaprenyl diphosphate + H(+) [RHEA:23708]
Member: UDP-N-acetylmuramoyl-tripeptide--D-alanyl-D-alanine ligase (EC 6.3.2.10). Genes: murF (CVT23_08260, A0A2M9G266)
  D-alanyl-D-alanine + UDP-N-acetyl-alpha-D-muramoyl-L-alanyl-gamma-D-glutamyl-meso-2,6-diaminopimelate + ATP = UDP-N-acetyl-alpha-D-muramoyl-L-alanyl-gamma-D-glutamyl-meso-2,6-diaminopimeloyl-D-alanyl-D-alanine + ADP + phosphate + H(+) [RHEA:28374]
Member: phospho-N-acetylmuramoyl-pentapeptide-transferase (EC 2.7.8.13). Genes: mraY (CVT23_08265, A0A2M9G231)
  UDP-N-acetyl-alpha-D-muramoyl-L-alanyl-gamma-D-glutamyl-meso-2,6-diaminopimeloyl-D-alanyl-D-alanine + di-trans,octa-cis-undecaprenyl phosphate = di-trans,octa-cis-undecaprenyl diphospho-N-acetyl-alpha-D-muramoyl-L-alanyl-D-glutamyl-meso-2,6-diaminopimeloyl-D-alanyl-D-alanine + UMP [RHEA:28386]
Member: undecaprenyldiphospho-muramoylpentapeptide beta-N-acetylglucosaminyltransferase (EC 2.4.1.227). Genes: murG (CVT23_08280, A0A2M9G220)
  di-trans,octa-cis-undecaprenyl diphospho-N-acetyl-alpha-D-muramoyl-L-alanyl-D-glutamyl-meso-2,6-diaminopimeloyl-D-alanyl-D-alanine + UDP-N-acetyl-alpha-D-glucosamine = di-trans,octa-cis-undecaprenyl diphospho-[N-acetyl-alpha-D-glucosaminyl-(1->4)]-N-acetyl-alpha-D-muramoyl-L-alanyl-D-glutamyl-meso-2,6-diaminopimeloyl-D-alanyl-D-alanine + UDP + H(+) [RHEA:31227]
Other members. Genes: CVT23_20435 (A0A2M9FWP6), CVT23_16500 (A0A2M9FYL6), CVT23_15945 (A0A2M9FZD9), mviN (CVT23_12490, A0A2M9G123), CVT23_09130 (A0A2M9G2H6), CVT23_08185 (A0A2M9G3B1)

Pathway: peptidoglycan biosynthesis (cell wall biogenesis) in Minwuia thermotolerans.
